# Lipid metabolism > phytosterol biosynthesis > plant sterol pathway > sterol delta14 reductase

Organism: Triticum aestivum
Source: MapMan bin assignment (PLAZA 5.0)

Genes assigned to this bin (3):
- LOC100270656 (delta(14)-sterol reductase)
- LOC123069393 (delta(14)-sterol reductase)
- LOC123183233 (delta(14)-sterol reductase)

Identifier: 5.5.1.3
Parent bin: Lipid metabolism > phytosterol biosynthesis > plant sterol pathway
